# Inositol phosphate metabolism - Cyprinodon tularosa (White Sands pupfish)
KEGG pathway ctul00562
Organism: Cyprinodon tularosa (White Sands pupfish) (Eukaryotes > Animals > Fishes > other Teleostei)
Genes are placed on KEGG's reference pathway by orthology. The organism may not use every step.
Class: Metabolism > Carbohydrate metabolism

Inositol phosphate metabolism, PI=> PIP2 => Ins(1,4,5)P3 => Ins(1,3,4,5)P4 (module M00130, complete in this genome)
(1) 1-Phosphatidyl-D-myo-inositol => 1-Phosphatidyl-1D-myo-inositol 4-phosphate. ATP + 1-Phosphatidyl-D-myo-inositol <=> ADP + 1-Phosphatidyl-1D-myo-inositol 4-phosphate (R03361, EC 2.7.1.67). Catalysed by phosphatidylinositol 4-kinase A: pi4kaa (119774858), pi4kab (119778151); phosphatidylinositol 4-kinase type 2: pi4k2a (119774362), pi4k2b (119775489); phosphatidylinositol 4-kinase B: pi4kb (119780919), 119794570.
(2) 1-Phosphatidyl-1D-myo-inositol 4-phosphate => 1-Phosphatidyl-D-myo-inositol 4,5-bisphosphate. ATP + 1-Phosphatidyl-1D-myo-inositol 4-phosphate <=> ADP + 1-Phosphatidyl-D-myo-inositol 4,5-bisphosphate (R03469, EC 2.7.1.68). Catalysed by 1-phosphatidylinositol-4-phosphate 5-kinase: 119773711, pip5k1bb (119773818), 119779624, pip5k1ba (119785156), 119786710, pip5k1ca (119790029); phosphatidylinositol-4-phosphate 5-kinase-like protein 1: pip5kl1 (119773641), 119789935.
(3) 1-Phosphatidyl-D-myo-inositol 4,5-bisphosphate => D-myo-Inositol 1,4,5-trisphosphate. 1-Phosphatidyl-D-myo-inositol 4,5-bisphosphate + H2O <=> D-myo-Inositol 1,4,5-trisphosphate + 1,2-Diacyl-sn-glycerol (R03435, EC 3.1.4.11). Catalysed by phosphatidylinositol phospholipase C, gamma-1: plcg1 (119774047), 119787619; phosphatidylinositol phospholipase C, delta: 119774023, 119780349, plcd1a (119788921), plcd3a (119790330), plcd1b (119793367), 119795754; phosphatidylinositol phospholipase C, beta: 119773964, plcb3 (119776382), plcb1l (119784139), 119784187, plcb2 (119789569); phosphatidylinositol phospholipase C, gamma-2: plcg2 (119789164); phosphatidylinositol phospholipase C, epsilon: plce1 (119780509); phosphatidylinositol phospholipase C, zeta: 119783235; phosphatidylinositol phospholipase C, eta: plch2b (119772776), plch2a (119781402), 119788823.
(4) D-myo-Inositol 1,4,5-trisphosphate => 1D-myo-Inositol 1,3,4,5-tetrakisphosphate. ATP + D-myo-Inositol 1,4,5-trisphosphate <=> ADP + 1D-myo-Inositol 1,3,4,5-tetrakisphosphate (R03433, EC 2.7.1.127). Catalysed by 1D-myo-inositol-triphosphate 3-kinase: itpka (119784292), si:ch73-22a13.3 (119784490), itpkb (119788685), itpkcb (119797304).

Inositol phosphate metabolism, Ins(1,3,4,5)P4 => Ins(1,3,4)P3 => myo-inositol (module M00131, complete in this genome)
(1) 1D-myo-Inositol 1,3,4,5-tetrakisphosphate => 1D-myo-Inositol 1,3,4-trisphosphate. 1D-myo-Inositol 1,3,4,5-tetrakisphosphate + H2O <=> 1D-myo-Inositol 1,3,4-trisphosphate + Orthophosphate (R03430, EC 3.1.3.56). Catalysed by inositol polyphosphate 5-phosphatase INPP5A: inpp5l (119783978), 119792739; inositol polyphosphate 5-phosphatase INPP5J/K: inpp5ja (119771600), inpp5kb (119775838), 119779044, inpp5jb (119790128).
(2) 1D-myo-Inositol 1,3,4-trisphosphate => D-myo-Inositol 3,4-bisphosphate. 1D-myo-Inositol 1,3,4-trisphosphate + H2O <=> D-myo-Inositol 3,4-bisphosphate + Orthophosphate (R03427, EC 3.1.3.57). Catalysed by inositol polyphosphate 1-phosphatase: inpp1 (119791830).
(3) D-myo-Inositol 3,4-bisphosphate => 1D-myo-Inositol 3-phosphate. D-myo-Inositol 3,4-bisphosphate + H2O <=> 1D-myo-Inositol 3-phosphate + Orthophosphate (R04372, EC 3.1.3.66). Catalysed by inositol polyphosphate-4-phosphatase: inpp4b (119773894), 119781586, inpp4aa (119786356).
(4) 1D-myo-Inositol 3-phosphate => myo-Inositol. 1D-myo-Inositol 3-phosphate + H2O <=> myo-Inositol + Orthophosphate (R01187, EC 3.1.3.25). Catalysed by myo-inositol-1(or 4)-monophosphatase: 119791414, 119791421.

Inositol phosphate metabolism, Ins(1,3,4)P3 => phytate (module M00132, complete in this genome)
(1) 1D-myo-Inositol 1,3,4-trisphosphate => 1D-myo-Inositol 1,3,4,6-tetrakisphosphate. ATP + 1D-myo-Inositol 1,3,4-trisphosphate <=> ADP + 1D-myo-Inositol 1,3,4,6-tetrakisphosphate (R03429, EC 2.7.1.159). Catalysed by inositol-1,3,4-trisphosphate 5/6-kinase / inositol-tetrakisphosphate 1-kinase: itpk1b (119771439).
(2) 1D-myo-Inositol 1,3,4,6-tetrakisphosphate => 1D-myo-Inositol 1,3,4,5,6-pentakisphosphate. ATP + 1D-myo-Inositol 1,3,4,6-tetrakisphosphate <=> ADP + 1D-myo-Inositol 1,3,4,5,6-pentakisphosphate (R03478, EC 2.7.1.140). Catalysed by inositol-polyphosphate multikinase: ipmkb (119796126).
(3) 1D-myo-Inositol 1,3,4,5,6-pentakisphosphate => Phytic acid. Phytic acid + ADP <=> 1D-myo-Inositol 1,3,4,5,6-pentakisphosphate + ATP (R05202, EC 2.7.1.158). Catalysed by inositol-pentakisphosphate 2-kinase: ippk (119781341).

Further reactions
* 1-Phosphatidyl-D-myo-inositol => Inositol 1-phosphate. 1-Phosphatidyl-D-myo-inositol + H2O <=> Inositol 1-phosphate + 1,2-Diacyl-sn-glycerol (R03332, EC 3.1.4.11, 4.6.1.13). Catalysed by phosphatidylinositol phospholipase C, gamma-1: plcg1, 119787619; 1-phosphatidylinositol phosphodiesterase: si:dkey-266f7.9 (119779680); phosphatidylinositol phospholipase C, delta: 119774023, 119780349, plcd1a, plcd3a, plcd1b, 119795754; phosphatidylinositol phospholipase C, beta: 119773964, plcb3, plcb1l, 119784187, plcb2; phosphatidylinositol phospholipase C, gamma-2: plcg2; phosphatidylinositol phospholipase C, epsilon: plce1; phosphatidylinositol phospholipase C, zeta: 119783235; phosphatidylinositol phospholipase C, eta: plch2b, plch2a, 119788823.
* Inositol 1-phosphate => myo-Inositol. Inositol 1-phosphate + H2O <=> myo-Inositol + Orthophosphate (R01185, EC 3.1.3.25). Catalysed by myo-inositol-1(or 4)-monophosphatase: 119791414, 119791421.
* 3-Oxopropanoate => Acetyl-CoA. 3-Oxopropanoate + CoA + NAD+ <=> Acetyl-CoA + CO2 + NADH + H+ (R00705, EC 1.2.1.18, 1.2.1.27). Catalysed by malonate-semialdehyde dehydrogenase (acetylating) / methylmalonate-semialdehyde dehydrogenase: 119784168, aldh6a1 (119787562).
* 3-Oxopropanoate => Acetyl-CoA. 3-Oxopropanoate + CoA + NADP+ <=> Acetyl-CoA + CO2 + NADPH + H+ (R00706, EC 1.2.1.18). Catalysed by malonate-semialdehyde dehydrogenase (acetylating) / methylmalonate-semialdehyde dehydrogenase: 119784168, aldh6a1.
* Glycerone phosphate => D-Glyceraldehyde 3-phosphate. D-Glyceraldehyde 3-phosphate <=> Glycerone phosphate (R01015, EC 5.3.1.1). Catalysed by triosephosphate isomerase (TIM): tpi1b (119783116), 119794988.
* myo-Inositol => D-Glucuronate. myo-Inositol + Oxygen <=> D-Glucuronate + H2O (R01184, EC 1.13.99.1). Catalysed by inositol oxygenase: miox (119772427).
* myo-Inositol => 1-Phosphatidyl-D-myo-inositol. CDP-diacylglycerol + myo-Inositol <=> CMP + 1-Phosphatidyl-D-myo-inositol (R01802, EC 2.7.8.11). Catalysed by CDP-diacylglycerol--inositol 3-phosphatidyltransferase: cdipt (119789962).
* 1-Phosphatidyl-D-myo-inositol => 1-Phosphatidyl-1D-myo-inositol 3-phosphate. ATP + 1-Phosphatidyl-D-myo-inositol <=> ADP + 1-Phosphatidyl-1D-myo-inositol 3-phosphate (R03362, EC 2.7.1.137, 2.7.1.154). Catalysed by phosphatidylinositol 3-kinase: pik3c3 (119773366); phosphatidylinositol-4-phosphate 3-kinase: pik3c2g (119783244), pik3c2a (119789737), pik3c2b (119794293).
* 1-Phosphatidyl-1D-myo-inositol 3-phosphate => 1-Phosphatidyl-D-myo-inositol. 1-Phosphatidyl-1D-myo-inositol 3-phosphate + H2O <=> 1-Phosphatidyl-D-myo-inositol + Orthophosphate (R03363, EC 3.1.3.64, 3.1.3.67). Catalysed by myotubularin: mtm1 (119775010); phosphatidylinositol-3,4,5-trisphosphate 3-phosphatase and dual-specificity protein phosphatase PTEN: 119790844, ptenb (119792869).
* Phosphatidylinositol-3,4,5-trisphosphate => 1-Phosphatidyl-D-myo-inositol 4,5-bisphosphate. Phosphatidylinositol-3,4,5-trisphosphate + H2O <=> 1-Phosphatidyl-D-myo-inositol 4,5-bisphosphate + Orthophosphate (R04513, EC 3.1.3.67). Catalysed by phosphatidylinositol-3,4,5-trisphosphate 3-phosphatase and dual-specificity protein phosphatase PTEN: 119790844, ptenb.
* 1-Phosphatidyl-D-myo-inositol 4,5-bisphosphate => 1-Phosphatidyl-1D-myo-inositol 4-phosphate. 1-Phosphatidyl-D-myo-inositol 4,5-bisphosphate + H2O <=> 1-Phosphatidyl-1D-myo-inositol 4-phosphate + Orthophosphate (R04404, EC 3.1.3.36). Catalysed by inositol polyphosphate 5-phosphatase INPP5B/F: ocrl (119786282), inpp5b (119797878); inositol polyphosphate 5-phosphatase INPP5E: inpp5e (119793132); synaptojanin: synj1 (119783457).
* 1-Phosphatidyl-1D-myo-inositol 4-phosphate => 1-Phosphatidyl-1D-myo-inositol 3,4-bisphosphate. ATP + 1-Phosphatidyl-1D-myo-inositol 4-phosphate <=> ADP + 1-Phosphatidyl-1D-myo-inositol 3,4-bisphosphate (R05795, EC 2.7.1.154). Catalysed by phosphatidylinositol-4-phosphate 3-kinase: pik3c2g, pik3c2a, pik3c2b.
* 1-Phosphatidyl-1D-myo-inositol 3,4-bisphosphate => 1-Phosphatidyl-1D-myo-inositol 3-phosphate. 1-Phosphatidyl-1D-myo-inositol 3,4-bisphosphate + H2O <=> 1-Phosphatidyl-1D-myo-inositol 3-phosphate + Orthophosphate (R07299, EC 3.1.3.66). Catalysed by inositol polyphosphate-4-phosphatase: inpp4b, 119781586, inpp4aa.
* 1-Phosphatidyl-1D-myo-inositol 3-phosphate => 1-Phosphatidyl-1D-myo-inositol 3,5-bisphosphate. ATP + 1-Phosphatidyl-1D-myo-inositol 3-phosphate <=> ADP + 1-Phosphatidyl-1D-myo-inositol 3,5-bisphosphate (R05802, EC 2.7.1.150). Catalysed by 1-phosphatidylinositol-3-phosphate 5-kinase: pikfyve (119794060).
* 1-Phosphatidyl-1D-myo-inositol 3,5-bisphosphate => 1-Phosphatidyl-1D-myo-inositol 5-phosphate. 1-Phosphatidyl-1D-myo-inositol 3,5-bisphosphate + H2O <=> 1-Phosphatidyl-1D-myo-inositol 5-phosphate + Orthophosphate (R10928, EC 3.1.3.95). Catalysed by myotubularin: mtm1; myotubularin-related protein 1/2: mtmr1a (119775012), mtmr2 (119789598); myotubularin-related protein 3/4: mtmr4 (119775637), mtmr3 (119781500); myotubularin-related protein 6/7/8: mtmr6 (119784633), mtmr7b (119785499), mtmr7a (119788107); myotubularin-related protein 14: mtmr14 (119777692).
* 1-Phosphatidyl-1D-myo-inositol 5-phosphate => 1-Phosphatidyl-D-myo-inositol 4,5-bisphosphate. ATP + 1-Phosphatidyl-1D-myo-inositol 5-phosphate <=> ADP + 1-Phosphatidyl-D-myo-inositol 4,5-bisphosphate (R05803, EC 2.7.1.149). Catalysed by 1-phosphatidylinositol-5-phosphate 4-kinase: pip4k2aa (119773503), 119779354, 119785385, pip4k2ca (119799447).
* 1-Phosphatidyl-D-myo-inositol 4,5-bisphosphate => Phosphatidylinositol-3,4,5-trisphosphate. ATP + 1-Phosphatidyl-D-myo-inositol 4,5-bisphosphate <=> ADP + Phosphatidylinositol-3,4,5-trisphosphate (R04545, EC 2.7.1.153). Catalysed by phosphatidylinositol-4,5-bisphosphate 3-kinase catalytic subunit alpha/beta/delta: 119782549, pik3cb (119786919), pik3ca (119789890), 119796610, pik3cd (119797040); phosphatidylinositol-4,5-bisphosphate 3-kinase catalytic subunit gamma: pik3cg (119781458), si:rp71-17i16.5 (119783910).
* Phosphatidylinositol-3,4,5-trisphosphate => 1-Phosphatidyl-1D-myo-inositol 3,4-bisphosphate. Phosphatidylinositol-3,4,5-trisphosphate + H2O <=> 1-Phosphatidyl-1D-myo-inositol 3,4-bisphosphate + Orthophosphate (R09827, EC 3.1.3.36, 3.1.3.86). Catalysed by inositol polyphosphate 5-phosphatase INPP5B/F: ocrl, inpp5b; phosphatidylinositol-3,4,5-trisphosphate 5-phosphatase 1: inpp5d (119795897); phosphatidylinositol-3,4,5-trisphosphate 5-phosphatase 2: inppl1a (119771754), inppl1b (119786276); inositol polyphosphate 5-phosphatase INPP5E: inpp5e; synaptojanin: synj1.
* 1-Phosphatidyl-1D-myo-inositol 3,5-bisphosphate => 1-Phosphatidyl-1D-myo-inositol 3-phosphate. 1-Phosphatidyl-1D-myo-inositol 3,5-bisphosphate + H2O <=> 1-Phosphatidyl-1D-myo-inositol 3-phosphate + Orthophosphate (R12124, EC 3.1.3.-). Catalysed by phosphatidylinositol 3,5-bisphosphate 5-phosphatase: fig4a (119773941).
* 1-Phosphatidyl-1D-myo-inositol 4-phosphate => 1-Phosphatidyl-D-myo-inositol. 1-Phosphatidyl-1D-myo-inositol 4-phosphate + H2O <=> 1-Phosphatidyl-D-myo-inositol + Orthophosphate (R11680, EC 3.1.3.-). Catalysed by phosphatidylinositol 4-phosphatase: 119792166, sacm1la (119795817); phosphatidylinositol 4-phosphatase: inpp5f (119782924).
* D-myo-Inositol 1,4,5-trisphosphate => 1D-myo-Inositol 1,4-bisphosphate. D-myo-Inositol 1,4,5-trisphosphate + H2O <=> 1D-myo-Inositol 1,4-bisphosphate + Orthophosphate (R03394, EC 3.1.3.56). Catalysed by inositol polyphosphate 5-phosphatase INPP5A: inpp5l, 119792739; inositol polyphosphate 5-phosphatase INPP5J/K: inpp5ja, inpp5kb, 119779044, inpp5jb.
* 1D-myo-Inositol 1,4-bisphosphate => myo-Inositol 4-phosphate. 1D-myo-Inositol 1,4-bisphosphate + H2O <=> myo-Inositol 4-phosphate + Orthophosphate (R03393, EC 3.1.3.57). Catalysed by inositol polyphosphate 1-phosphatase: inpp1.
* myo-Inositol 4-phosphate => myo-Inositol. myo-Inositol 4-phosphate + H2O <=> myo-Inositol + Orthophosphate (R01186, EC 3.1.3.25). Catalysed by myo-inositol-1(or 4)-monophosphatase: 119791414, 119791421.
* D-myo-Inositol 1,4,5-trisphosphate => 1D-myo-Inositol 1,4,5,6-tetrakisphosphate. ATP + D-myo-Inositol 1,4,5-trisphosphate <=> ADP + 1D-myo-Inositol 1,4,5,6-tetrakisphosphate (R05800, EC 2.7.1.151). Catalysed by inositol-polyphosphate multikinase: ipmkb.
* 1D-myo-Inositol 1,4,5,6-tetrakisphosphate => 1D-myo-Inositol 1,3,4,5,6-pentakisphosphate. ATP + 1D-myo-Inositol 1,4,5,6-tetrakisphosphate <=> ADP + 1D-myo-Inositol 1,3,4,5,6-pentakisphosphate (R05801, EC 2.7.1.151). Catalysed by inositol-polyphosphate multikinase: ipmkb.
* 1D-myo-Inositol 1,3,4,5-tetrakisphosphate => D-myo-Inositol 1,4,5-trisphosphate. 1D-myo-Inositol 1,3,4,5-tetrakisphosphate + H2O <=> D-myo-Inositol 1,4,5-trisphosphate + Orthophosphate (R03434, EC 3.1.3.62). Catalysed by multiple inositol-polyphosphate phosphatase / 2,3-bisphosphoglycerate 3-phosphatase: 119790840, minpp1a (119790872), minpp1b (119792861).
* 1D-myo-Inositol 1,3,4-trisphosphate => 1D-myo-Inositol 1,3,4,5-tetrakisphosphate. ATP + 1D-myo-Inositol 1,3,4-trisphosphate <=> ADP + 1D-myo-Inositol 1,3,4,5-tetrakisphosphate (R03428, EC 2.7.1.159). Catalysed by inositol-1,3,4-trisphosphate 5/6-kinase / inositol-tetrakisphosphate 1-kinase: itpk1b.
* Phytic acid => 1-Diphosinositol pentakisphosphate. ATP + Phytic acid <=> ADP + 1-Diphosinositol pentakisphosphate (R05799, EC 2.7.4.24). Catalysed by inositol-hexakisphosphate/diphosphoinositol-pentakisphosphate 1-kinase: ppip5k1b (119793962), ppip5k1a (119798829).
* 1-Diphosinositol pentakisphosphate => 1D-myo-Inositol 1,5-bis(diphosphate) 2,3,4,6-tetrakisphosphate. ATP + 1-Diphosinositol pentakisphosphate <=> ADP + 1D-myo-Inositol 1,5-bis(diphosphate) 2,3,4,6-tetrakisphosphate (R10548, EC 2.7.4.21). Catalysed by inositol-hexakisphosphate 5-kinase: ip6k2b (119776662), ip6k1 (119779860), 119790263.
* Phytic acid => 5-PP-InsP5. ATP + Phytic acid <=> ADP + 5-PP-InsP5 (R09087, EC 2.7.4.21). Catalysed by inositol-hexakisphosphate 5-kinase: ip6k2b, ip6k1, 119790263.
* 5-PP-InsP5 => 1D-myo-Inositol 1,5-bis(diphosphate) 2,3,4,6-tetrakisphosphate. ATP + 5-PP-InsP5 <=> ADP + 1D-myo-Inositol 1,5-bis(diphosphate) 2,3,4,6-tetrakisphosphate (R08964, EC 2.7.4.24). Catalysed by inositol-hexakisphosphate/diphosphoinositol-pentakisphosphate 1-kinase: ppip5k1b, ppip5k1a.
* D-myo-Inositol 1,3-bisphosphate => Inositol 1-phosphate. D-myo-Inositol 1,3-bisphosphate + H2O <=> Inositol 1-phosphate + Orthophosphate (R03330, EC 3.1.3.64). Catalysed by myotubularin: mtm1.
* 1D-myo-Inositol 3,4,5,6-tetrakisphosphate <=> 1D-myo-Inositol 1,3,4,5,6-pentakisphosphate. ATP + 1D-myo-Inositol 3,4,5,6-tetrakisphosphate <=> ADP + 1D-myo-Inositol 1,3,4,5,6-pentakisphosphate (R03479, EC 2.7.1.134). Catalysed by inositol-1,3,4-trisphosphate 5/6-kinase / inositol-tetrakisphosphate 1-kinase: itpk1b.
* D-Glucose 6-phosphate <=> 1D-myo-Inositol 3-phosphate (R07324, EC 5.5.1.4). Catalysed by myo-inositol-1-phosphate synthase: 119775678.

Modules complete in this genome
* Inositol phosphate metabolism, PI=> PIP2 => Ins(1,4,5)P3 => Ins(1,3,4,5)P4 (M00130)
* Inositol phosphate metabolism, Ins(1,3,4,5)P4 => Ins(1,3,4)P3 => myo-inositol (M00131)
* Inositol phosphate metabolism, Ins(1,3,4)P3 => phytate (M00132)
